Chromatin organisation > DNA methylation > RNA-independent DNA methylation > DNA methyltransferase (MET)
Spirodela polyrhiza, MapMan bin assignment (PLAZA 5.0)

Identifier: 12.5.2.2
Parent bin: Chromatin organisation > DNA methylation > RNA-independent DNA methylation

Genes assigned to this bin (1):
- Spipo2G0084900
